Alpha-ribazole biosynthesis in Prosthecomicrobium pneumaticum

Class: Nucleoside biosynthesis. Proteins placed by automatic annotation (unreviewed entries).

Sub-pathway: alpha-ribazole from 5,6-dimethylbenzimidazole
Step 1 of 2: nicotinate-nucleotide--dimethylbenzimidazole phosphoribosyltransferase (EC 2.4.2.21). Genes: cobT (GGQ63_003703, A0A7W9FPR6)
  5,6-dimethylbenzimidazole + nicotinate beta-D-ribonucleotide = alpha-ribazole 5'-phosphate + nicotinate + H(+) [RHEA:11196]
